MapMan bin: Chromatin organisation > DNA methylation > ROS1-mediated DNA demethylation
Species: Erigeron canadensis
Database: MapMan bin assignment (PLAZA 5.0)
Identifier: 12.5.3
Parent bin: Chromatin organisation > DNA methylation
Child terms with annotated genes: Chromatin organisation > DNA methylation > ROS1-mediated DNA demethylation > methylcytosine-specific DNA glycosylase (ROS1) (6); Chromatin organisation > DNA methylation > ROS1-mediated DNA demethylation > ROS1-recruitment complex (9); Chromatin organisation > DNA methylation > ROS1-mediated DNA demethylation > regulatory factor (MEM1) (1)

Chromatin organisation > DNA methylation > ROS1-mediated DNA demethylation > methylcytosine-specific DNA glycosylase (ROS1) (6):
ECA232G0849, ECA233G0191, ECA236G3687, ECA238G1134, ECA238G4359, ECA240G1852

Chromatin organisation > DNA methylation > ROS1-mediated DNA demethylation > ROS1-recruitment complex (9):
ECA248G1113, ECA247G0375, ECA240G0457, ECA238G2706, ECA240G4190, ECA234G4406, ECA236G5053, ECA238G1770, ECA246G0365

Chromatin organisation > DNA methylation > ROS1-mediated DNA demethylation > regulatory factor (MEM1) (1):
ECA232G2843
